Pathway: Degradation of flavonoids - Saccharothrix espanaensis
KEGG pathway sesp00946
Organism: Saccharothrix espanaensis (Prokaryotes > Bacteria > Actinomycetota > Saccharothrix)
Projected from a reference pathway through KEGG orthologs, so not all of it need apply to this organism.
Class: Metabolism > Biosynthesis of other secondary metabolites

Flavonoids are polyphenolic compounds with the C6-C3-C6 skeleton structure. Natural flavonoids, including their O-glycoside and C-glycoside forms, are synthesized as plant secondary metabolites and thus ubiquitously found in foods of plant origin. Because of the potential health benefits of dietary flavonoids, there has been much interest in characterizing the involvement of gut microbiome and identifying key metabolites and their interactions. For example, equol metabolized from soy products is known to have estrogenic activity.

Reactions
* Daidzin => Daidzein. Daidzin + H2O <=> Daidzein + beta-D-Glucose (R13051, EC 3.2.1.21). Catalysed by beta-glucosidase: BN6_74110, BN6_47990, bglB (BN6_39650); beta-glucosidase: BN6_00370, BN6_25880, BN6_68020, BN6_52090.
* Genistin => Genistein. Genistin + H2O <=> Genistein + beta-D-Glucose (R13052, EC 3.2.1.21). Catalysed by beta-glucosidase: BN6_74110, BN6_47990, bglB; beta-glucosidase: BN6_00370, BN6_25880, BN6_68020, BN6_52090.
* Isoquercitrin => Quercetin. Isoquercitrin + H2O <=> Quercetin + beta-D-Glucose (R13065, EC 3.2.1.21). Catalysed by beta-glucosidase: BN6_74110, BN6_47990, bglB; beta-glucosidase: BN6_00370, BN6_25880, BN6_68020, BN6_52090.
* Naringenin 7-O-beta-D-glucoside => Naringenin. Naringenin 7-O-beta-D-glucoside + H2O <=> Naringenin + beta-D-Glucose (R13081, EC 3.2.1.21). Catalysed by beta-glucosidase: BN6_74110, BN6_47990, bglB; beta-glucosidase: BN6_00370, BN6_25880, BN6_68020, BN6_52090.
